Peptidoglycan biosynthesis in Bacillus benzoevorans

Class: Cell wall biogenesis. Proteins placed by automatic annotation (unreviewed entries).

Member: D-alanine--D-alanine ligase (EC 6.3.2.4). Genes: ddl (HNR53_004366, A0A7X0HVJ9)
  2 D-alanine + ATP = D-alanyl-D-alanine + ADP + phosphate + H(+) [RHEA:11224]
Member: UDP-N-acetylmuramate dehydrogenase (EC 1.3.1.98). Genes: murB (HNR53_000335, A0A7X0HQ56)
  UDP-N-acetyl-alpha-D-muramate + NADP(+) = UDP-N-acetyl-3-O-(1-carboxyvinyl)-alpha-D-glucosamine + NADPH + H(+) [RHEA:12248]
Member: glutamate racemase (EC 5.1.1.3). Genes: murI (HNR53_002267, A0A7X0HRM2)
  L-glutamate = D-glutamate [RHEA:12813]
Member: UDP-N-acetylmuramoyl-L-alanine--D-glutamate ligase (EC 6.3.2.9). Genes: murD (HNR53_000332, A0A7X0LUY8)
  UDP-N-acetyl-alpha-D-muramoyl-L-alanine + D-glutamate + ATP = UDP-N-acetyl-alpha-D-muramoyl-L-alanyl-D-glutamate + ADP + phosphate + H(+) [RHEA:16429]
Member: UDP-N-acetylglucosamine 1-carboxyvinyltransferase (EC 2.5.1.7). Genes: murA (HNR53_002170, A0A7X0HU08), murA (HNR53_003878, A0A7X0HUM1)
  phosphoenolpyruvate + UDP-N-acetyl-alpha-D-glucosamine = UDP-N-acetyl-3-O-(1-carboxyvinyl)-alpha-D-glucosamine + phosphate [RHEA:18681]
Member: UDP-N-acetylmuramate--L-alanine ligase (EC 6.3.2.8). Genes: murC (HNR53_002369, A0A7X0HRU6)
  UDP-N-acetyl-alpha-D-muramate + L-alanine + ATP = UDP-N-acetyl-alpha-D-muramoyl-L-alanine + ADP + phosphate + H(+) [RHEA:23372]
Member: UDP-N-acetylmuramoyl-L-alanyl-D-glutamate--2,6-diaminopimelate ligase (EC 6.3.2.13). Genes: murE (HNR53_000329, A0A7X0LTB6)
  UDP-N-acetyl-alpha-D-muramoyl-L-alanyl-D-glutamate + meso-2,6-diaminopimelate + ATP = UDP-N-acetyl-alpha-D-muramoyl-L-alanyl-gamma-D-glutamyl-meso-2,6-diaminopimelate + ADP + phosphate + H(+) [RHEA:23676]
Member: UDP-N-acetylmuramoyl-tripeptide--D-alanyl-D-alanine ligase (EC 6.3.2.10). Genes: murF (HNR53_004365, A0A7X0LYQ1)
  D-alanyl-D-alanine + UDP-N-acetyl-alpha-D-muramoyl-L-alanyl-gamma-D-glutamyl-meso-2,6-diaminopimelate + ATP = UDP-N-acetyl-alpha-D-muramoyl-L-alanyl-gamma-D-glutamyl-meso-2,6-diaminopimeloyl-D-alanyl-D-alanine + ADP + phosphate + H(+) [RHEA:28374]
Member: phospho-N-acetylmuramoyl-pentapeptide-transferase (EC 2.7.8.13). Genes: mraY (HNR53_000331, A0A7X0LTQ5)
  UDP-N-acetyl-alpha-D-muramoyl-L-alanyl-gamma-D-glutamyl-meso-2,6-diaminopimeloyl-D-alanyl-D-alanine + di-trans,octa-cis-undecaprenyl phosphate = di-trans,octa-cis-undecaprenyl diphospho-N-acetyl-alpha-D-muramoyl-L-alanyl-D-glutamyl-meso-2,6-diaminopimeloyl-D-alanyl-D-alanine + UMP [RHEA:28386]
Member: undecaprenyldiphospho-muramoylpentapeptide beta-N-acetylglucosaminyltransferase (EC 2.4.1.227). Genes: murG (HNR53_000334, A0A7X0HNA2)
  di-trans,octa-cis-undecaprenyl diphospho-N-acetyl-alpha-D-muramoyl-L-alanyl-D-glutamyl-meso-2,6-diaminopimeloyl-D-alanyl-D-alanine + UDP-N-acetyl-alpha-D-glucosamine = di-trans,octa-cis-undecaprenyl diphospho-[N-acetyl-alpha-D-glucosaminyl-(1->4)]-N-acetyl-alpha-D-muramoyl-L-alanyl-D-glutamyl-meso-2,6-diaminopimeloyl-D-alanyl-D-alanine + UDP + H(+) [RHEA:31227]
Other members. Genes: HNR53_000327 (A0A7X0HN22), HNR53_000675 (A0A7X0HNI4), HNR53_001374 (A0A7X0HPV0), HNR53_001542 (A0A7X0HQC3), HNR53_002587 (A0A7X0HSA7), amj (HNR53_002953, A0A7X0HT25), HNR53_004368 (A0A7X0HXA5), HNR53_000328 (A0A7X0LTT0), HNR53_004681 (A0A7X0LYZ7)
